Organism: Breoghania L-A4, genome GCF_003432385.1 (Alphaproteobacteria); 4 of 6 orthologous groups of one pathway present.

- PpsA, Phosphoenolpyruvate synthase/pyruvate phosphate dikinase (COG0574; EC 2.7.9.1;EC 2.7.9.2): D1F64_RS15255 (WP_117414635.1, 889 aa), D1F64_RS18475 (WP_117414712.1, 792 aa)
- PckA, Phosphoenolpyruvate carboxykinase, ATP-dependent (COG1866; EC 4.1.1.49): D1F64_RS02180 (WP_117411084.1, 537 aa)
- Fbp, Fructose-1,6-bisphosphatase (COG0158; EC 3.1.3.11): D1F64_RS20645 (WP_248304814.1, 331 aa)
- SuhB, Archaeal fructose-1,6-bisphosphatase (COG0483; EC 3.1.3.11): D1F64_RS19680 (WP_117413807.1, 266 aa), D1F64_RS19930 (WP_117413849.1, 264 aa)
Not found in this genome: PckG (COG1274), FbpC (COG3855)

Pathway or system: Gluconeogenesis.
